# Teichoic acid biosynthesis - Lacticaseibacillus styriensis
KEGG pathway lsb00552
Organism: Lacticaseibacillus styriensis (Prokaryotes > Bacteria > Bacilli > Lacticaseibacillus)
The steps and any description are KEGG's general ones. This genome's genes are matched to them by orthology.
Only part of this genome's gene assignments is listed here.
Class: Metabolism > Glycan biosynthesis and metabolism

[Reactions]
D-Alanine + (DAG)1 (Glc)2 (GlcNAc)1 (Gro)2 (*)1 (P)2 => (Ala)1 (DAG)1 (Glc)2 (GlcNAc)1 (Gro)2 (*)1 (P)2. ATP + D-Alanine + G13185 <=> AMP + Diphosphate + G13186 (R12812, EC 6.1.1.13). Catalysed by D-alanine--poly(phosphoribitol) ligase subunit 1: dltA (LACSTY_000684); membrane protein involved in D-alanine export: dltB (LACSTY_000685); D-alanine transfer protein: dltD (LACSTY_000687); D-alanine--poly(phosphoribitol) ligase subunit 2: dltC (LACSTY_000686).
D-Alanine + (DAG)1 (Gal)2 (Glc)1 (Gro)2 (*)1 (P)2 => (Ala)1 (DAG)1 (Gal)2 (Glc)1 (Gro)2 (*)1 (P)2. ATP + D-Alanine + G13192 <=> AMP + Diphosphate + G13193 (R12904, EC 6.1.1.13). Catalysed by D-alanine--poly(phosphoribitol) ligase subunit 1: dltA; membrane protein involved in D-alanine export: dltB; D-alanine transfer protein: dltD; D-alanine--poly(phosphoribitol) ligase subunit 2: dltC.
D-Alanine + alpha-Glycosylated WTA => (Ala)1 (Glc)1 (GlcNAc)1 (Gro)2 (ManNAc)1 (*)1 (P)2 (PP-Und)1. ATP + D-Alanine + alpha-Glycosylated WTA <=> AMP + Diphosphate + G13180 (R12863, EC 6.1.1.13). Catalysed by D-alanine--poly(phosphoribitol) ligase subunit 1: dltA; membrane protein involved in D-alanine export: dltB; D-alanine transfer protein: dltD; D-alanine--poly(phosphoribitol) ligase subunit 2: dltC.
D-Alanine + beta-Glycosylated WTA => (Ala)1 (Glc)1 (GlcNAc)1 (Gro)1 (ManNAc)1 (Rib-ol)2 (*)1 (P)3 (PP-Und)1. ATP + D-Alanine + beta-Glycosylated WTA <=> AMP + Diphosphate + G13171 (R12867, EC 6.1.1.13). Catalysed by D-alanine--poly(phosphoribitol) ligase subunit 1: dltA; membrane protein involved in D-alanine export: dltB; D-alanine transfer protein: dltD; D-alanine--poly(phosphoribitol) ligase subunit 2: dltC.
D-Alanine + alpha-O-GlcNAcylated WTA => (Ala)1 (GlcNAc)2 (Gro)2 (ManNAc)1 (Rib-ol)1 (*)1 (P)3 (PP-Und)1. ATP + D-Alanine + alpha-O-GlcNAcylated WTA <=> AMP + Diphosphate + G13175 (R12871, EC 6.1.1.13). Catalysed by D-alanine--poly(phosphoribitol) ligase subunit 1: dltA; membrane protein involved in D-alanine export: dltB; D-alanine transfer protein: dltD; D-alanine--poly(phosphoribitol) ligase subunit 2: dltC.
D-Alanine + beta-O-GlcNAcylated WTA => (Ala)1 (GlcNAc)2 (Gro)2 (ManNAc)1 (Rib-ol)1 (*)1 (P)3 (PP-Und)1. ATP + D-Alanine + beta-O-GlcNAcylated WTA <=> AMP + Diphosphate + G13177 (R12873, EC 6.1.1.13). Catalysed by D-alanine--poly(phosphoribitol) ligase subunit 1: dltA; membrane protein involved in D-alanine export: dltB; D-alanine transfer protein: dltD; D-alanine--poly(phosphoribitol) ligase subunit 2: dltC.
D-Alanine + (GlcNAc)2 (Gro)2 (ManNAc)1 (Rib-ol)1 (*)1 (P)3 (PP-Und)1 => (Ala)1 (GlcNAc)2 (Gro)2 (ManNAc)1 (Rib-ol)1 (*)1 (P)3 (PP-Und)1. ATP + D-Alanine + G13178 <=> AMP + Diphosphate + G13179 (R12875, EC 6.1.1.13). Catalysed by D-alanine--poly(phosphoribitol) ligase subunit 1: dltA; membrane protein involved in D-alanine export: dltB; D-alanine transfer protein: dltD; D-alanine--poly(phosphoribitol) ligase subunit 2: dltC.
Phosphatidylglycerol + Glc2-DAG => GroP-Glc2DAG. Phosphatidylglycerol + Glc2-DAG <=> 1,2-Diacyl-sn-glycerol + GroP-Glc2DAG (R12900, EC 2.7.8.20). Catalysed by lipoteichoic acid synthase: LACSTY_000757, LACSTY_001074.
Phosphatidylglycerol + GroP-Glc2DAG => Polyglycerolphosphate lipoteichoic acid. n Phosphatidylglycerol + GroP-Glc2DAG <=> n 1,2-Diacyl-sn-glycerol + Polyglycerolphosphate lipoteichoic acid (R12901). Catalysed by lipoteichoic acid synthase: LACSTY_000757, LACSTY_001074.
UDP-D-glucose + 1,2-Diacyl-sn-glycerol => alpha-Glc-DAG. UDP-D-glucose + 1,2-Diacyl-sn-glycerol <=> UDP + alpha-Glc-DAG (R12902, EC 2.4.1.337). Catalysed by 1,2-diacylglycerol 3-alpha-glucosyltransferase: LACSTY_000752.
Phosphatidylglycerol + GroP-Gal-Glc-DAG => Polyglycerolphosphate lipoteichoic acid. n Phosphatidylglycerol + GroP-Gal-Glc-DAG <=> n 1,2-Diacyl-sn-glycerol + Polyglycerolphosphate lipoteichoic acid (R12813). Catalysed by lipoteichoic acid synthase: LACSTY_000757, LACSTY_001074.
